Butanoate metabolism - Ruania alkalisoli
KEGG pathway halt00650
Organism: Ruania alkalisoli (Prokaryotes > Bacteria > Actinomycetota > Ruania)
Derived from the reference map by orthology, which does not show that the pathway is active here.
Class: Metabolism > Carbohydrate metabolism

GABA (gamma-Aminobutyrate) shunt (module M00027, partly present)
1) L-Glutamate => 4-Aminobutanoate. Reaction R00261. No gene is listed for this step.
2) 4-Aminobutanoate <=> Succinate semialdehyde. 4-Aminobutanoate + 2-Oxoglutarate <=> Succinate semialdehyde + L-Glutamate (R01648, EC 2.6.1.19). Catalysed by 4-aminobutyrate aminotransferase: IM660_14265.
3) Succinate semialdehyde => Succinate. Succinate semialdehyde + NAD+ + H2O <=> Succinate + NADH + H+ (R00713, EC 1.2.1.16). Catalysed by succinate-semialdehyde dehydrogenase / glutarate-semialdehyde dehydrogenase: IM660_14270. Alternatively: Succinate semialdehyde + NADP+ + H2O <=> Succinate + NADPH + H+ (R00714, EC 1.2.1.16, 1.2.1.79). Catalysed by succinate-semialdehyde dehydrogenase / glutarate-semialdehyde dehydrogenase: IM660_14270.

Further reactions
- Acetyl-CoA <=> Acetoacetyl-CoA. 2 Acetyl-CoA <=> CoA + Acetoacetyl-CoA (R00238, EC 2.3.1.9). Catalysed by acetyl-CoA C-acetyltransferase: IM660_16760, IM660_17650.
- Acetoacetate <=> Acetoacetyl-CoA. Succinyl-CoA + Acetoacetate <=> Succinate + Acetoacetyl-CoA (R00410, EC 2.8.3.5). Catalysed by 3-oxoacid CoA-transferase subunit A: IM660_17660; 3-oxoacid CoA-transferase subunit B: IM660_17655.
- Succinate <=> Fumarate. Quinone + Succinate <=> Hydroquinone + Fumarate (R02164, EC 1.3.5.1). Catalysed by succinate dehydrogenase flavoprotein subunit: IM660_16020, IM660_13545; succinate dehydrogenase iron-sulfur subunit: IM660_13540; succinate dehydrogenase cytochrome b subunit: IM660_13550.
- Pyruvate => (S)-2-Acetolactate. (S)-2-Acetolactate + CO2 <=> 2 Pyruvate (R00226, EC 2.2.1.6). Catalysed by acetolactate synthase I/II/III large subunit: IM660_04545, IM660_12910; acetolactate synthase I/III small subunit: ilvN (IM660_12905).
- Diacetyl => (S)-Acetoin. Diacetyl + NADH + H+ <=> (S)-Acetoin + NAD+ (R09078, EC 1.1.1.304). Catalysed by meso-butanediol dehydrogenase / (S,S)-butanediol dehydrogenase / diacetyl reductase: IM660_18150.
- (S)-Acetoin <=> (S,S)-Butane-2,3-diol. (S,S)-Butane-2,3-diol + NAD+ <=> (S)-Acetoin + NADH + H+ (R03707, EC 1.1.1.76). Catalysed by meso-butanediol dehydrogenase / (S,S)-butanediol dehydrogenase / diacetyl reductase: IM660_18150.
- (S)-3-Hydroxybutanoyl-CoA <=> Acetoacetyl-CoA. (S)-3-Hydroxybutanoyl-CoA + NADP+ <=> Acetoacetyl-CoA + NADPH + H+ (R01976, EC 1.1.1.157). Catalysed by 3-hydroxybutyryl-CoA dehydrogenase: IM660_00295.
- Maleic acid <=> Fumarate (R01087, EC 5.2.1.1). Catalysed by maleate isomerase: IM660_14240.
- meso-2,3-Butanediol <=> (R)-Acetoin. meso-2,3-Butanediol + NAD+ <=> (R)-Acetoin + NADH + H+ (R10505, EC 1.1.1.-). Catalysed by meso-butanediol dehydrogenase / (S,S)-butanediol dehydrogenase / diacetyl reductase: IM660_18150.
